# Amino acid metabolism > biosynthesis > shikimate family > tryptophan > anthranilate synthase complex > beta subunit

Organism: Galdieria sulphuraria
Source: MapMan bin assignment (Mercator4 X4, Ensembl Plants 39)

Genes assigned to this bin (1):
- Gasu_38500 (para-aminobenzoate synthetase component I)

Identifier: 4.1.5.3.1.2
Parent bin: Amino acid metabolism > biosynthesis > shikimate family > tryptophan > anthranilate synthase complex
